Putrescine degradation in Lates calcarifer

Class: Amine and polyamine degradation. Proteins placed by automatic annotation (unreviewed entries).

Sub-pathway: N-acetylputrescine from putrescine
Step 1 of 1: diamine N-acetyltransferase (EC 2.3.1.57). Genes: SAT1 (A0A4W6CTD0)
  an alkane-alpha,omega-diamine + acetyl-CoA = an N-acetylalkane-alpha,omega-diamine + CoA + H(+) [RHEA:11116]
  spermine + acetyl-CoA = N(1)-acetylspermine + CoA + H(+) [RHEA:33099]
  spermidine + acetyl-CoA = N(1)-acetylspermidine + CoA + H(+) [RHEA:28150]
